One subsystem of EMBL GEMs Arcobacter marinus SH 4D Col1, a genome-scale metabolic model of Arcobacter marinus SH 4D Col1: 31 reactions and 19 genes.
The model file names no subsystems; reactions are grouped by the subsystem or pathway that their identifiers have in BiGG, VMH, KEGG or MetaCyc, so a group may be only a fragment of its pathway.

1. 3-deoxy -D-manno-octulosonic -acid 8-phosphate synthase, EC 2.5.1.55
   D-Arabinose 5-phosphate + H2O + Phosphoenolpyruvate => 3-Deoxy-D-manno-octulosonate 8-phosphate + Phosphate  (cytosol)
   Genes: WP_079580235.1

2. 3-deoxy-manno-octulosonate-8-phosphatase, EC 3.1.3.45
   H2O + 3-Deoxy-D-manno-octulosonate 8-phosphate => 3-Deoxy-D-manno-2-octulosonate + Phosphate  (cytosol)
   Genes: WP_079579885.1

3. 3-deoxy-manno-octulosonate cytidylyltransferase, EC 2.7.7.38
   CTP + 3-Deoxy-D-manno-2-octulosonate => CMP-3-deoxy-D-manno-octulosonate + Diphosphate  (cytosol)
   Genes: WP_079580105.1

4. 3-deoxy-D-manno-octulosonic acid transferase, EC 2.4.99.12
   CMP-3-deoxy-D-manno-octulosonate + 2,3,2'3'-Tetrakis(beta-hydroxymyristoyl)-D-glucosaminyl-1,6-beta-D-glucosamine 1,4'-bisphosphate => CMP + H+ + KDO-lipid IV(A)  (cytosol)

5. 3-deoxy-D-manno-octulosonic acid transferase, EC 2.4.99.13
   CMP-3-deoxy-D-manno-octulosonate + KDO-lipid IV(A) => CMP + H+ + KDO(2)-lipid IV(A)  (cytosol)

6. Endotoxin Synthesis (lauroyl transferase), EC 2.3.1.241
   Dodecanoyl-ACP (n-C12:0ACP) + KDO(2)-lipid IV(A) => Acyl carrier protein + KDO(2)-lipid IV(A) with laurate  (cytosol)
   Genes: WP_079580097.1

7. UDP-N-acetylglucosamine acyltransferase, EC 2.3.1.129
   (R)-3-Hydroxytetradecanoyl-[acyl-carrier protein] + UDP-N-acetyl-D-glucosamine <=> Acyl carrier protein + UDP-3-O-(3-hydroxytetradecanoyl)-N-acetylglucosamine  (cytosol)
   Genes: WP_079577602.1 or (WP_079577602.1 and WP_079578278.1)

8. UDP-3-O-acetylglucosamine deacetylase, EC 3.5.1.108
   H2O + UDP-3-O-(3-hydroxytetradecanoyl)-N-acetylglucosamine => Acetate + UDP-3-O-(3-hydroxytetradecanoyl)-D-glucosamine  (cytosol)

9. UDP-3-O-(3-hydroxymyristoyl)glucosamine acyltransferase, EC 2.3.1.191
   (R)-3-Hydroxytetradecanoyl-[acyl-carrier protein] + UDP-3-O-(3-hydroxytetradecanoyl)-D-glucosamine => Acyl carrier protein + H+ + UDP-2,3-bis(3-hydroxytetradecanoyl)glucosamine  (cytosol)

10. Lipid A disaccaride synthase, EC 2.4.1.182
   2,3-Bis(3-hydroxytetradecanoyl)-beta-D-glucosaminyl 1-phosphate + UDP-2,3-bis(3-hydroxytetradecanoyl)glucosamine => H+ + Lipid A Disaccharide + UDP  (cytosol)

11. Tetraacyldisaccharide 4'kinase, EC 2.7.1.130
   ATP + Lipid A Disaccharide => ADP + H+ + 2,3,2'3'-Tetrakis(beta-hydroxymyristoyl)-D-glucosaminyl-1,6-beta-D-glucosamine 1,4'-bisphosphate  (cytosol)
   Genes: WP_079578463.1

12. UDP-sugar hydrolase, EC 3.6.1.54
   H2O + UDP-2,3-bis(3-hydroxytetradecanoyl)glucosamine => 2 H+ + 2,3-Bis(3-hydroxytetradecanoyl)-beta-D-glucosaminyl 1-phosphate + UMP  (cytosol)
   Genes: WP_079578691.1

13. Endotoxin Synthesis (myristoyl transferase), EC 2.3.1.243
   KDO(2)-lipid IV(A) with laurate + Myristoyl-ACP (n-C14:0ACP) => Acyl carrier protein + KDO(2)-lipid (A)  (cytosol)

14. Heptosyltransferase I (LPS core synthesis), EC 2.4
   ADP-L-glycero-D-manno-heptose + KDO(2)-lipid (A) => ADP + H+ + Heptosyl-kdo2-lipidA  (cytosol)

15. Heptosyltransferase II (LPS core synthesis), EC 2
   ADP-L-glycero-D-manno-heptose + Heptosyl-kdo2-lipidA => ADP + H+ + Heptosyl-heptosyl-kdo2-lipidA  (cytosol)
   Genes: WP_079580085.1

16. Glucosyltransferase (LPS core synthesis) (glucosyl-(1->4Hep1)-heptosyl-(1->3)-heptosyl-(1->5)-kdo2-lipidA)
   Heptosyl-heptosyl-kdo2-lipidA + UDPglucose => H+ + UDP + Glucosyl-heptosyl-heptosyl-kdo2-lipidA  (cytosol)
   Genes: WP_079580103.1

17. Heptosyltransferase (LPS core synthesis) (heptosyl-(1->3Hep2)-glucosyl-(1->4Hep1)-heptosyl-(1->3)-heptosyl-(1->5)-kdo2-lipidA)
   ADP-L-glycero-D-manno-heptose + Glucosyl-heptosyl-heptosyl-kdo2-lipidA => ADP + H+ + Heptosyl-glucosyl-heptosyl-heptosyl-kdo2-lipidA  (cytosol)

18. Geobacter metallireucens modelified lipid A transport via ABC system (periplasm)
   ATP [cytosol] + H2O [cytosol] + Heptosyl-glucosyl-heptosyl-heptosyl-kdo2-lipidA [cytosol] => ADP [cytosol] + H+ [cytosol] + Phosphate [cytosol] + Heptosyl-glucosyl-heptosyl-heptosyl-kdo2-lipidA [periplasm]
   Genes: WP_079577439.1

19. 4-amino-4-deoxy-L-arabinotransferase (LPS lipid A modification, periplasmic face of membrane))
   Undecaprenyl phosphate-4-amino-4-deoxy-L-arabinose + Heptosyl-glucosyl-heptosyl-heptosyl-kdo2-lipidA => Undecaprenyl phosphate + 4-Amino-4-deoxy-L-arabinose modified core oligosaccharide lipid A (G. metallireducens, variant 1)  (periplasm)

20. G. metallireducens core lipid A transport via ABC system (periplasm to extracellular)
   ATP [cytosol] + H2O [cytosol] + 4-Amino-4-deoxy-L-arabinose modified core oligosaccharide lipid A (G. metallireducens, variant 1) [periplasm] => ADP [cytosol] + H+ [cytosol] + Phosphate [cytosol] + 4-Amino-4-deoxy-L-arabinose modified core oligosaccharide lipid A (G. metallireducens, variant 1) [extracellular space]

21. Undecaprenyl phosphate transport (cytoplasm to periplasm)
   Undecaprenyl phosphate [periplasm] => Undecaprenyl phosphate [cytosol]

22. Lipid A transport via ABC system (periplasm)
   ATP [cytosol] + H2O [cytosol] + KDO(2)-lipid (A) [cytosol] => ADP [cytosol] + H+ [cytosol] + Phosphate [cytosol] + KDO(2)-lipid (A) [periplasm]
   Genes: WP_079577439.1 or WP_079577757.1

23. Lipid A transport via vector (periplasm to extracellular)
   KDO(2)-lipid (A) [periplasm] => KDO(2)-lipid (A) [extracellular space]

24. Sedoheptulose 7-phosphate isomerase, EC 5.3.1.28
   Sedoheptulose 7-phosphate => D-Glycero-D-manno-heptose 7-phosphate  (cytosol)
   Genes: WP_079580072.1

25. D-glycero-D-manno-heptose 7-phosphate kinase
   ATP + D-Glycero-D-manno-heptose 7-phosphate => ADP + D-Glycero-D-manno-heptose 1,7-bisphosphate + H+  (cytosol)
   Genes: WP_079577125.1

26. D-glycero-D-manno-heptose 1,7-bisphosphate phosphatase
   D-Glycero-D-manno-heptose 1,7-bisphosphate + H2O => D-Glycero-D-manno-heptose 1-phosphate + Phosphate  (cytosol)
   Genes: WP_079577130.1

27. D-glycero-D-manno-hepose 1-phosphate adenyltransferase, EC 2.7.7.70
   ATP + D-Glycero-D-manno-heptose 1-phosphate + H+ => ADP-D-glycero-D-manno-heptose + Diphosphate  (cytosol)
   Genes: WP_079577125.1

28. ADP-D-glycero-D-manno-heptose epimerase, EC 5.1.3.20
   ADP-D-glycero-D-manno-heptose => ADP-L-glycero-D-manno-heptose  (cytosol)
   Genes: WP_079577096.1 or WP_079577126.1

29. UDP-glucuronate C-4'' decarboxylase, EC 1.1.1.305
   NAD+ + UDP-D-glucuronate => CO2 + NADH + UDP-4-keto-pyranose  (cytosol)

30. UDP-4''-ketopentose:UDP-4-amino-4-deoxy-L-arabinose aminotransferase, EC 2.6.1.87
   L-Glutamate + UDP-4-keto-pyranose <=> 2-Oxoglutarate + Uridine 5''-diphospho-{beta}-4-deoxy-4-amino-L-arabinose  (cytosol)
   Genes: WP_079577549.1 or WP_079578465.1

31. Transport (cytoplasm to periplasm)
   Undecaprenyl phosphate-4-amino-4-deoxy-L-arabinose [cytosol] => Undecaprenyl phosphate-4-amino-4-deoxy-L-arabinose [periplasm]

Genes: WP_079577096.1, WP_079577126.1, WP_079580097.1, WP_079580103.1, WP_079577439.1, WP_079577125.1, WP_079577130.1, WP_079580085.1, WP_079580105.1, WP_079579885.1, WP_079580235.1, WP_079577757.1, WP_079580072.1, WP_079578463.1, WP_079577602.1, WP_079578278.1, WP_079577549.1, WP_079578465.1, WP_079578691.1

Subsystem: Lipopolysaccharide Biosynthesis / Recycling